Organism: Brassica napus
Source: MapMan bin assignment (PLAZA 5.0)

Genes assigned to this bin (2):
- C08p09250
- A08p07670

MapMan bin: Cytoskeleton organisation > plastid movement > actin stability factor (PMI1)
Identifier: 20.5.4
Parent bin: Cytoskeleton organisation > plastid movement
